EMBL GEMs Thioalkalivibrio nitratireducens DSM 14787: Methylglyoxal Metabolism
Organism: Thioalkalivibrio nitratireducens DSM 14787
5 reactions and 4 genes.
The model file names no subsystems; reactions are grouped by the subsystem or pathway that their identifiers have in BiGG, VMH, KEGG or MetaCyc, so a group may be only a fragment of its pathway.

- Dihydroxyacetone phosphate -> Methylglyoxal + Phosphate in the cytosol. Methylglyoxal synthase (EC 4.2.3.3), spontaneous (no gene).
- H+ + Methylglyoxal + Nicotinamide adenine dinucleotide - reduced -> D-Lactaldehyde + Nicotinamide adenine dinucleotide in the cytosol. D-Lactaldehyde:NAD+ 1-oxidoreductase (EC 1.1.1.79), no gene assigned.
- H+ + D-Lactaldehyde + Nicotinamide adenine dinucleotide - reduced <-> (R)-Propane-1,2-diol + Nicotinamide adenine dinucleotide in the cytosol. Lacaldehyde reductase (R-propane-1,2-diol forming) (EC 1.1.1.77), encoded by WP_015257258.1.
- Reduced glutathione + Methylglyoxal -> (R)-S-Lactoylglutathione in the cytosol. Lactoylglutathione lyase (EC 4.4.1.5), no gene assigned.
- H2O + (R)-S-Lactoylglutathione -> Reduced glutathione + H+ + D-Lactate in the cytosol. Hydroxyacylglutathione hydrolase (EC 3.1.2.6), encoded by WP_015258972.1 or WP_015259936.1 or WP_043739471.1.

Genes: WP_015258972.1, WP_015259936.1, WP_043739471.1, WP_015257258.1